# Pentose phosphate pathway - Rhodophyticola sp. CCM32
KEGG pathway boo00030
Organism: Rhodophyticola sp. CCM32 (Prokaryotes > Bacteria > Alphaproteobacteria > Rhodophyticola)
Projected from a reference pathway through KEGG orthologs, so not all of it need apply to this organism.
Class: Metabolism > Carbohydrate metabolism

Pentose phosphate pathway (Pentose phosphate cycle) (module M00004, complete in this genome)
1. beta-D-Glucose 6-phosphate => D-Glucono-1,5-lactone 6-phosphate. beta-D-Glucose 6-phosphate + NADP+ <=> D-Glucono-1,5-lactone 6-phosphate + NADPH + H+ (R02736, EC 1.1.1.363, 1.1.1.49). Catalysed by glucose-6-phosphate 1-dehydrogenase: zwf (E2K80_07625). Alternatively: beta-D-Glucose 6-phosphate + NAD+ <=> D-Glucono-1,5-lactone 6-phosphate + NADH + H+ (R10907, EC 1.1.1.363). Catalysed by glucose-6-phosphate 1-dehydrogenase: zwf.
2. D-Glucono-1,5-lactone 6-phosphate => 6-Phospho-D-gluconate. D-Glucono-1,5-lactone 6-phosphate + H2O <=> 6-Phospho-D-gluconate (R02035, EC 3.1.1.31). Catalysed by 6-phosphogluconolactonase: pgl (E2K80_07620).
3. 6-Phospho-D-gluconate => D-Ribulose 5-phosphate. 6-Phospho-D-gluconate + NADP+ <=> D-Ribulose 5-phosphate + CO2 + NADPH + H+ (R01528, EC 1.1.1.44). Catalysed by 6-phosphogluconate dehydrogenase: gndA (E2K80_17565). Alternatively: 6-Phospho-D-gluconate + NAD+ <=> D-Ribulose 5-phosphate + CO2 + NADH + H+ (R10221, EC 1.1.1.343). Catalysed by 6-phosphogluconate dehydrogenase: gndA.
4. D-Ribulose 5-phosphate <=> D-Xylulose 5-phosphate (R01529, EC 5.1.3.1). Catalysed by ribulose-phosphate 3-epimerase: E2K80_14175.
5. From the product of step 3: D-Ribulose 5-phosphate <=> D-Ribose 5-phosphate. D-Ribose 5-phosphate <=> D-Ribulose 5-phosphate (R01056, EC 5.3.1.6). Catalysed by ribose 5-phosphate isomerase A: rpiA (E2K80_13570).
6. D-Ribose 5-phosphate + D-Xylulose 5-phosphate <=> Sedoheptulose 7-phosphate + D-Glyceraldehyde 3-phosphate. Sedoheptulose 7-phosphate + D-Glyceraldehyde 3-phosphate <=> D-Ribose 5-phosphate + D-Xylulose 5-phosphate (R01641, EC 2.2.1.1). Catalysed by transketolase: tkt (E2K80_02915), E2K80_13615, E2K80_13620.
7. Sedoheptulose 7-phosphate + D-Glyceraldehyde 3-phosphate <=> D-Erythrose 4-phosphate + D-Fructose 6-phosphate (R08575, EC 2.2.1.2). Catalysed by transaldolase: fsa (E2K80_10030).
8. D-Erythrose 4-phosphate + D-Xylulose 5-phosphate <=> D-Fructose 6-phosphate + D-Glyceraldehyde 3-phosphate. D-Fructose 6-phosphate + D-Glyceraldehyde 3-phosphate <=> D-Erythrose 4-phosphate + D-Xylulose 5-phosphate (R01067, EC 2.2.1.1). Catalysed by transketolase: tkt, E2K80_13615, E2K80_13620.
9. D-Fructose 6-phosphate <=> alpha-D-Glucose 6-phosphate. alpha-D-Glucose 6-phosphate <=> D-Fructose 6-phosphate (R13199, EC 5.3.1.9). Catalysed by glucose-6-phosphate isomerase: E2K80_07615.
10. alpha-D-Glucose 6-phosphate <=> beta-D-Glucose 6-phosphate (R02739, EC 5.3.1.9). Catalysed by glucose-6-phosphate isomerase: E2K80_07615.

Entner-Doudoroff pathway, glucose-6P => glyceraldehyde-3P + pyruvate (module M00008, complete in this genome)
1. beta-D-Glucose 6-phosphate => D-Glucono-1,5-lactone 6-phosphate. Reaction R02736 (zwf), as in step 1 of module M00004.
2. D-Glucono-1,5-lactone 6-phosphate => 6-Phospho-D-gluconate. Reaction R02035 (pgl), as in step 2 of module M00004.
3. 6-Phospho-D-gluconate => 2-Dehydro-3-deoxy-6-phospho-D-gluconate. 6-Phospho-D-gluconate <=> 2-Dehydro-3-deoxy-6-phospho-D-gluconate + H2O (R02036, EC 4.2.1.12). Catalysed by phosphogluconate dehydratase: E2K80_07700.
4. 2-Dehydro-3-deoxy-6-phospho-D-gluconate <=> D-Glyceraldehyde 3-phosphate + Pyruvate (R05605, EC 4.1.2.14). Catalysed by 2-dehydro-3-deoxyphosphogluconate aldolase / (4S)-4-hydroxy-2-oxoglutarate aldolase: eda (E2K80_07695).

Formaldehyde assimilation, ribulose monophosphate pathway (module M00345, partly present)
1. D-Ribulose 5-phosphate + Formaldehyde <=> D-arabino-Hex-3-ulose 6-phosphate. Reaction R05338. No gene is listed for this step.
2. D-arabino-Hex-3-ulose 6-phosphate <=> D-Fructose 6-phosphate (R05339, EC 5.3.1.27). Catalysed by 6-phospho-3-hexuloisomerase: E2K80_03625.
3. D-Fructose 6-phosphate => D-Fructose 1,6-bisphosphate. ATP + D-Fructose 6-phosphate <=> ADP + D-Fructose 1,6-bisphosphate (R00756, EC 2.7.1.11). Catalysed by 6-phosphofructokinase 2: E2K80_12790.
4. D-Fructose 1,6-bisphosphate <=> D-Glyceraldehyde 3-phosphate. D-Fructose 1,6-bisphosphate <=> Glycerone phosphate + D-Glyceraldehyde 3-phosphate (R01068, EC 4.1.2.13). Catalysed by fructose-bisphosphate aldolase, class I: E2K80_02890; fructose-bisphosphate aldolase, class II: E2K80_00605.

Further reactions
* D-Ribose 5-phosphate <=> 5-Phospho-alpha-D-ribose 1-diphosphate. ATP + D-Ribose 5-phosphate <=> AMP + 5-Phospho-alpha-D-ribose 1-diphosphate (R01049, EC 2.7.6.1). Catalysed by ribose-phosphate pyrophosphokinase: E2K80_02240.
* 2-Dehydro-3-deoxy-D-gluconate => 2-Dehydro-3-deoxy-6-phospho-D-gluconate. ATP + 2-Dehydro-3-deoxy-D-gluconate <=> ADP + 2-Dehydro-3-deoxy-6-phospho-D-gluconate (R01541, EC 2.7.1.45). Catalysed by 2-dehydro-3-deoxygluconokinase: E2K80_14230.
* D-Fructose 1,6-bisphosphate => D-Fructose 6-phosphate. D-Fructose 1,6-bisphosphate + H2O <=> D-Fructose 6-phosphate + Orthophosphate (R00762, EC 3.1.3.11). Catalysed by fructose-1,6-bisphosphatase II / sedoheptulose-1,7-bisphosphatase: glpX (E2K80_11175).
* alpha-D-Glucose 6-phosphate <=> beta-D-Fructose 6-phosphate (R02740, EC 5.3.1.9). Catalysed by glucose-6-phosphate isomerase: E2K80_07615.
* D-Glycerate => 2-Phospho-D-glycerate. D-Glycerate + ATP <=> 2-Phospho-D-glycerate + ADP (R08572, EC 2.7.1.165). Catalysed by glycerate 2-kinase: E2K80_04025.
* D-Ribose <=> D-Ribose 5-phosphate. ATP + D-Ribose <=> ADP + D-Ribose 5-phosphate (R01051, EC 2.7.1.15). Catalysed by ribokinase: E2K80_08785, E2K80_16000.
* alpha-D-Ribose 1-phosphate <=> D-Ribose 5-phosphate (R01057, EC 5.4.2.2, 5.4.2.7). Catalysed by phosphopentomutase: E2K80_12925; phosphomannomutase / phosphoglucomutase: E2K80_18445.
* beta-D-Glucose <=> D-Glucono-1,5-lactone. beta-D-Glucose + NAD+ <=> D-Glucono-1,5-lactone + NADH + H+ (R01520, EC 1.1.1.47). Catalysed by glucose 1-dehydrogenase: E2K80_08580.
* beta-D-Glucose <=> D-Glucono-1,5-lactone. beta-D-Glucose + NADP+ <=> D-Glucono-1,5-lactone + NADPH + H+ (R01521, EC 1.1.1.47). Catalysed by glucose 1-dehydrogenase: E2K80_08580.
* 2-Deoxy-D-ribose 1-phosphate <=> 2-Deoxy-D-ribose 5-phosphate (R02749, EC 5.4.2.7). Catalysed by phosphopentomutase: E2K80_12925.
* 2-Deoxy-D-ribose 5-phosphate <=> D-Glyceraldehyde 3-phosphate. 2-Deoxy-D-ribose 5-phosphate <=> D-Glyceraldehyde 3-phosphate + Acetaldehyde (R01066, EC 4.1.2.4). Catalysed by deoxyribose-phosphate aldolase: deoC (E2K80_14165).
* Deoxyribose <=> 2-Deoxy-D-ribose 5-phosphate. 2-Deoxy-D-ribose 5-phosphate + ADP <=> Deoxyribose + ATP (R02750, EC 2.7.1.15). Catalysed by ribokinase: E2K80_08785, E2K80_16000.

Modules complete in this genome
* Glucuronate degradation, glucuronate => pyruvate + glyceraldehyde-3P (M00061)
* Pentose phosphate pathway (Pentose phosphate cycle) (M00004)
* PRPP biosynthesis, ribose-5P => PRPP (M00005)
* Pentose phosphate pathway, oxidative phase, glucose-6P => ribulose-5P (M00006)
* Pentose phosphate pathway, non-oxidative phase, fructose-6P => ribose-5P (M00007)
* Entner-Doudoroff pathway, glucose-6P => glyceraldehyde-3P + pyruvate (M00008)
